MapMan bin: Lipid metabolism > lipid degradation > triacylglycerol lipase activities
Species: Lonicera japonica
Database: MapMan bin assignment (PLAZA 5.0)
Identifier: 5.7.1
Parent bin: Lipid metabolism > lipid degradation
Child terms with annotated genes: Lipid metabolism > lipid degradation > triacylglycerol lipase activities > monoacylglycerol lipase (5); Lipid metabolism > lipid degradation > triacylglycerol lipase activities > diacyl-/triacylglycerol lipase activities (11)

Lipid metabolism > lipid degradation > triacylglycerol lipase activities > monoacylglycerol lipase (5):
- Lj2C442G13
- Lj8A91T64
- Lj4A191G50
- Lj2A1194T54
- Lj1A931T50

Lipid metabolism > lipid degradation > triacylglycerol lipase activities > diacyl-/triacylglycerol lipase activities (11):
- Lj1A784T44
- Lj1A784T45
- Lj2A393T38
- Lj4A150T38
- Lj4A59G47
- Lj5A251T70
- Lj5C214T14
- Lj5C27G11
- Lj7A608G49
- Lj9A539T90
- Lj9A608G28
